L-histidine degradation into L-glutamate in Legionella adelaidensis

Class: Amino-acid degradation. Proteins placed by automatic annotation (unreviewed entries).

Sub-pathway: N-formimidoyl-L-glutamate from L-histidine
Step 1 of 3: histidine ammonia-lyase (EC 4.3.1.3). Genes: hutH (Lade_0686, A0A0W0R4R5)
  L-histidine = trans-urocanate + NH4(+) [RHEA:21232]
Step 2 of 3: urocanate hydratase (EC 4.2.1.49). Genes: hutU (Lade_0687, A0A0W0R4P1)
  4-imidazolone-5-propanoate = trans-urocanate + H2O [RHEA:13101]
Step 3 of 3: imidazolonepropionase (EC 3.5.2.7). Genes: hutI (Lade_0309, A0A0W0R3M0)
  4-imidazolone-5-propanoate + H2O = N-formimidoyl-L-glutamate [RHEA:23660]

Sub-pathway: L-glutamate from N-formimidoyl-L-glutamate (hydrolase route)
Step 1 of 1: formimidoylglutamase (EC 3.5.3.8). Genes: hutG (Lade_0307, A0A0W0R3I9)
  N-formimidoyl-L-glutamate + H2O = formamide + L-glutamate [RHEA:22492]
